1,4-dihydroxy-2-naphthoate biosynthesis in Marinobacter similis

Class: Quinol/quinone metabolism. Proteins placed by automatic annotation (unreviewed entries).

Sub-pathway: 1,4-dihydroxy-2-naphthoate from chorismate
Step 6 of 7: 1,4-dihydroxy-2-naphthoyl-CoA synthase (EC 4.1.3.36). Genes: menB (AU14_15325, W5YK47)
  2-succinylbenzoyl-CoA + H(+) = 1,4-dihydroxy-2-naphthoyl-CoA + H2O [RHEA:26562]
